A KEGG organism pathway
Organism: Leucobacter aridicollis (Prokaryotes > Bacteria > Actinomycetota > Leucobacter)
Projected from a reference pathway through KEGG orthologs, so not all of it need apply to this organism.

Reactions:
- 1-Acyl-sn-glycerol 3-phosphate => Phosphatidate. Phosphatidate + CoA <=> 1-Acyl-sn-glycerol 3-phosphate + Acyl-CoA (R02241, EC 2.3.1.51). Catalysed by 1-acyl-sn-glycerol-3-phosphate acyltransferase: KI794_06760, KI794_12375.
- sn-Glycerol 3-phosphate => Glycerol. sn-Glycerol 3-phosphate + H2O <=> Glycerol + Orthophosphate (R00841, EC 3.1.3.21). Catalysed by glycerol-1-phosphatase: KI794_02885.
- Glycerol => sn-Glycerol 3-phosphate. ATP + Glycerol <=> ADP + sn-Glycerol 3-phosphate (R00847, EC 2.7.1.30). Catalysed by glycerol kinase: KI794_02505, glpK (KI794_09640).
- D-Glyceraldehyde <=> D-Glycerate. D-Glyceraldehyde + NAD+ + H2O <=> D-Glycerate + NADH + H+ (R01752, EC 1.2.1.3). Catalysed by aldehyde dehydrogenase (NAD+): KI794_02590.
- D-Glycerate => 2-Phospho-D-glycerate. D-Glycerate + ATP <=> 2-Phospho-D-glycerate + ADP (R08572, EC 2.7.1.165). Catalysed by glycerate 2-kinase: KI794_14070.

This pathway is Glycerolipid metabolism - Leucobacter aridicollis.
KEGG pathway lari00561
Class: Metabolism > Lipid metabolism
